One subsystem of EMBL GEMs Nitrosococcus watsonii C 113, a genome-scale metabolic model of Nitrosococcus watsonii C 113: 5 reactions and 2 genes.
The model file names no subsystems; reactions are grouped by the subsystem or pathway that their identifiers have in BiGG, VMH, KEGG or MetaCyc, so a group may be only a fragment of its pathway.

- Adenosine 5'-phosphosulfate + Reduced thioredoxin => AMP + 2 H+ + Sulfite + Oxidized thioredoxin in the cytosol. Adenosine 5'-phosphosulfate reductase; (EC 1.8.4.10), encoded by WP_013221045.1.
- Reduced FMN + O2 + Taurine => Aminoacetaldehyde + FMN + H+ + H2O + Sulfite in the cytosol. FMNH2 dependent monooxygenase, no gene assigned.
- Aminoacetaldehyde + H2O + NAD+ => Glycine + 2 H+ + NADH in the cytosol. Aminoacetaldehyde oxidation, encoded by WP_013221791.1.
- 3 H2O + 3 NADP+ + Methanethiol <=> 4 H+ + Methanesulfonate + 3 NADPH in the cytosol. Metanesulfonate reductase  NADPH2 (EC 1.8.2.2), no gene assigned.
- 3 Menaquinol 8 [cytosol] + 2 H+ [periplasm] + Sulfite [periplasm] => 3 Menaquinone 8 [cytosol] + 3 H2O [periplasm] + Hydrogen sulfide [periplasm]. Sulfite reductase (menaquinol) periplasmic, no gene assigned.

Subsystem: Sulfur metabolism